Chromatin organisation > histone chaperone activities
Petunia axillaris, MapMan bin assignment (PLAZA 5.0)

Identifier: 12.2
Parent bin: Chromatin organisation
Child terms with annotated genes: Chromatin organisation > histone chaperone activities > CAF1 histone chaperone complex (6); Chromatin organisation > histone chaperone activities > FACT histone chaperone complex (3); Chromatin organisation > histone chaperone activities > HIRA histone chaperone complex (2); Chromatin organisation > histone chaperone activities > histone chaperone (ASF1) (3); Chromatin organisation > histone chaperone activities > histone chaperone (NASP) (1); Chromatin organisation > histone chaperone activities > histone chaperone (NAP) (4); Chromatin organisation > histone chaperone activities > histone chaperone (NRP) (2)

Chromatin organisation > histone chaperone activities > CAF1 histone chaperone complex (6):
Peaxi162Scf00011g00030, Peaxi162Scf00012g01522, Peaxi162Scf00038g01525, Peaxi162Scf00254g00712, Peaxi162Scf00362g00643, Peaxi162Scf00380g01014

Chromatin organisation > histone chaperone activities > FACT histone chaperone complex (3):
Peaxi162Scf00357g00047, Peaxi162Scf00020g00229, Peaxi162Scf00129g00539

Chromatin organisation > histone chaperone activities > HIRA histone chaperone complex (2):
Peaxi162Scf00066g00134 Peaxi162Scf00086g02615

Chromatin organisation > histone chaperone activities > histone chaperone (ASF1) (3):
Peaxi162Scf00343g00057, Peaxi162Scf00458g00115, Peaxi162Scf00205g00930

Chromatin organisation > histone chaperone activities > histone chaperone (NASP) (1):
Peaxi162Scf00535g00620

Chromatin organisation > histone chaperone activities > histone chaperone (NAP) (4):
Peaxi162Scf00038g01624, Peaxi162Scf00207g01367, Peaxi162Scf00327g00912, Peaxi162Scf00498g00446

Chromatin organisation > histone chaperone activities > histone chaperone (NRP) (2):
Peaxi162Scf00103g00113 Peaxi162Scf00777g00519
